Cytoskeleton organisation > microtubular network > microtubule dynamics > microtubule-stabilizing factor (WDL)
Davidia involucrata, MapMan bin assignment (PLAZA 5.0)

Identifier: 20.1.5.2
Parent bin: Cytoskeleton organisation > microtubular network > microtubule dynamics

Genes assigned to this bin (11):
Dinv44636, Dinv25703, Dinv07645, Dinv11888, Dinv05172, Dinv31129, Dinv08651, Dinv41497, Dinv17935, Dinv14778, Dinv30140
